MapMan bin: DNA damage response > nucleotide excision repair (NER) > multi-functional TFIIh complex > CAK kinase module > catalytic kinase subunit CDKD
Species: Spirodela polyrhiza
Database: MapMan bin assignment (MapMan store resource 545)
Identifier: 14.6.3.1.2
Parent bin: DNA damage response > nucleotide excision repair (NER) > multi-functional TFIIh complex > CAK kinase module

Genes assigned to this bin (1):
- spipo3g0048600
